# Coenzyme metabolism > NAD/NADP biosynthesis > de-novo pathway > quinolinate synthase

Organism: Brassica oleracea
Source: MapMan bin assignment (PLAZA 5.0)

Genes assigned to this bin (1):
- BolC9t56752H

Identifier: 7.9.1.2
Parent bin: Coenzyme metabolism > NAD/NADP biosynthesis > de-novo pathway
